Methylamine degradation in Acetobacter syzygii

Class: One-carbon metabolism. Proteins placed by automatic annotation (unreviewed entries).

Sub-pathway: formaldehyde from methylamine
Step 1 of 1: methylamine dehydrogenase (amicyanin) (EC 1.4.9.1). Genes: B9K05_05415 (A0A270BRM0), B9K05_01350 (A0A270BXF1), B9K05_01380 (A0A270BZ37)
  2 oxidized [amicyanin] + methylamine + H2O = 2 reduced [amicyanin] + formaldehyde + NH4(+) + 2 H(+) [RHEA:30207]

Not placed at a step:
Other members. Genes: B9K05_05425 (A0A270BQZ4), B9K05_01360 (A0A270BWS9)
